Histidine metabolism - Tateyamaria sp. SN3-11
KEGG pathway tate00340
Organism: Tateyamaria sp. SN3-11 (Prokaryotes > Bacteria > Alphaproteobacteria > Tateyamaria)
Derived from the reference map by orthology, which does not show that the pathway is active here.
Only part of this genome's gene assignments is listed here.
Class: Metabolism > Amino acid metabolism

## Reactions
- 5-Phospho-alpha-D-ribose 1-diphosphate <=> 1-(5-Phospho-D-ribosyl)-ATP. 1-(5-Phospho-D-ribosyl)-ATP + Diphosphate <=> ATP + 5-Phospho-alpha-D-ribose 1-diphosphate (R01071, EC 2.4.2.17). Catalysed by ATP phosphoribosyltransferase: hisG (ACMHLQ_06655).
- Phosphoribosyl-AMP => 5-(5-Phospho-D-ribosylaminoformimino)-1-(5-phosphoribosyl)-imidazole-4-carboxamide. Phosphoribosyl-AMP + H2O <=> 5-(5-Phospho-D-ribosylaminoformimino)-1-(5-phosphoribosyl)-imidazole-4-carboxamide (R04037, EC 3.5.4.19). Catalysed by phosphoribosyl-AMP cyclohydrolase: hisI (ACMHLQ_21575).
- N-(5'-Phospho-D-1'-ribulosylformimino)-5-amino-1-(5''-phospho-D-ribosyl)-4-imidazolecarboxamide => D-erythro-1-(Imidazol-4-yl)glycerol 3-phosphate. N-(5'-Phospho-D-1'-ribulosylformimino)-5-amino-1-(5''-phospho-D-ribosyl)-4-imidazolecarboxamide + L-Glutamine <=> D-erythro-1-(Imidazol-4-yl)glycerol 3-phosphate + 1-(5'-Phosphoribosyl)-5-amino-4-imidazolecarboxamide + L-Glutamate (R04558, EC 4.3.2.10). Catalysed by imidazole glycerol-phosphate synthase subunit HisH: hisH (ACMHLQ_20175).
- 3-(Imidazol-4-yl)-2-oxopropyl phosphate <=> L-Histidinol phosphate. L-Histidinol phosphate + 2-Oxoglutarate <=> 3-(Imidazol-4-yl)-2-oxopropyl phosphate + L-Glutamate (R03243, EC 2.6.1.9). Catalysed by histidinol-phosphate aminotransferase: hisC (ACMHLQ_17355).
